Target: Mrps12
Organism: Mus musculus (translated from human by orthology)
Identifier: O35680
Protein name: Small ribosomal subunit protein uS12m

Regulation collected from pathway and interaction resources:
1. Binding partners, no direction known: Crmp1 [HPRD, SPIKE; PMID 16169070]; Erg28 [HPRD, SPIKE; PMID 16169070]; Lrif1 [HPRD, SPIKE; PMID 16169070]; Spink7 [HINT, HPRD, Lit-BM-17, SPIKE; PMID 12646258, 12970870, 17145710]; Unc119 [HPRD, SPIKE; PMID 16169070]